Regulon: Cagra.0993s0063 targets
Species: Capsella grandiflora
Database: PlantRegMap
Method: promoter motif matches that lie in conserved elements or pass the FunTFBS conservation filter

Targets with a functional binding site (FunTFBS) (353):
Cagra.0001s0028, Cagra.0003s0022, Cagra.0026s0036, Cagra.0026s0050, Cagra.0050s0021, Cagra.0050s0022, Cagra.0050s0124, Cagra.0050s0125, Cagra.0056s0003, Cagra.0056s0004, Cagra.0084s0052, Cagra.0096s0009, Cagra.0114s0019, Cagra.0114s0020, Cagra.0114s0029, Cagra.0133s0029, Cagra.0133s0089, Cagra.0154s0011, Cagra.0157s0012, Cagra.0157s0013, Cagra.0205s0001, Cagra.0205s0002, Cagra.0216s0004, Cagra.0228s0051, Cagra.0228s0055,
Cagra.0244s0002, Cagra.0248s0098, Cagra.0248s0099, Cagra.0248s0125, Cagra.0248s0132, Cagra.0248s0133, Cagra.0255s0042, Cagra.0268s0007, Cagra.0277s0019, Cagra.0301s0069, Cagra.0316s0041, Cagra.0334s0020, Cagra.0334s0022, Cagra.0338s0017, Cagra.0338s0018, Cagra.0342s0023, Cagra.0380s0014, Cagra.0402s0009, Cagra.0402s0010, Cagra.0402s0045, Cagra.0402s0054, Cagra.0418s0004, Cagra.0427s0012, Cagra.0430s0018, Cagra.0433s0003,
Cagra.0433s0005, Cagra.0434s0005, Cagra.0434s0029, Cagra.0434s0037, Cagra.0434s0050, Cagra.0434s0051, Cagra.0447s0014, Cagra.0483s0022, Cagra.0487s0015, Cagra.0487s0016, Cagra.0493s0001, Cagra.0551s0031, Cagra.0551s0032, Cagra.0562s0004, Cagra.0566s0010, Cagra.0567s0020, Cagra.0568s0053, Cagra.0570s0023, Cagra.0605s0109, Cagra.0608s0010, Cagra.0608s0011, Cagra.0612s0022, Cagra.0612s0026, Cagra.0612s0040, Cagra.0612s0041,
Cagra.0612s0063, Cagra.0612s0073, Cagra.0622s0008, Cagra.0666s0019, Cagra.0686s0008, Cagra.0690s0006, Cagra.0690s0037, Cagra.0698s0001, Cagra.0698s0019, Cagra.0701s0017, Cagra.0712s0008, Cagra.0736s0023, Cagra.0736s0037, Cagra.0757s0002, Cagra.0787s0007, Cagra.0799s0021, Cagra.0799s0048, Cagra.0799s0049, Cagra.0807s0017, Cagra.0824s0001, Cagra.0824s0002, Cagra.0824s0079, Cagra.0824s0090, Cagra.0824s0091, Cagra.0824s0115,
Cagra.0834s0027, Cagra.0844s0040, Cagra.0846s0022, Cagra.0888s0010, Cagra.0888s0012, Cagra.0891s0002, Cagra.0891s0042, Cagra.0891s0043, Cagra.0891s0071, Cagra.0891s0072, Cagra.0897s0019, Cagra.0897s0020, Cagra.0897s0068, Cagra.0917s0012, Cagra.0917s0053, Cagra.0917s0069, Cagra.0925s0052, Cagra.0926s0041, Cagra.0926s0109, Cagra.0964s0005, Cagra.0964s0006, Cagra.1022s0003, Cagra.1036s0011, Cagra.1043s0001, Cagra.1043s0002,
Cagra.10445s0012, Cagra.1062s0035, Cagra.1080s0018, Cagra.1080s0020, Cagra.10834s0005, Cagra.1085s0065, Cagra.1097s0009, Cagra.11315s0002, Cagra.1189s0013, Cagra.1189s0043, Cagra.1189s0044, Cagra.1194s0007, Cagra.1194s0065, Cagra.12076s0008, Cagra.1209s0016, Cagra.12113s0003, Cagra.1216s0011, Cagra.1225s0014, Cagra.1225s0025, Cagra.1225s0112, Cagra.1226s0025, Cagra.1232s0004, Cagra.1261s0028, Cagra.1262s0011, Cagra.1262s0023,
Cagra.1262s0024, Cagra.1268s0006, Cagra.1268s0007, Cagra.12696s0005, Cagra.12978s0004, Cagra.1301s0013, Cagra.1317s0022, Cagra.1317s0023, Cagra.1317s0042, Cagra.1317s0043, Cagra.1317s0066, Cagra.1317s0071, Cagra.1336s0010, Cagra.1361s0032, Cagra.1361s0033, Cagra.1361s0051, Cagra.1372s0018, Cagra.1399s0003, Cagra.1399s0004, Cagra.1472s0014, Cagra.1472s0016, Cagra.1508s0151, Cagra.1508s0173, Cagra.1508s0174, Cagra.1517s0042,
Cagra.1535s0012, Cagra.1535s0021, Cagra.15487s0003, Cagra.1561s0065, Cagra.1569s0011, Cagra.1595s0022, Cagra.1595s0023, Cagra.1597s0003, Cagra.1597s0005, Cagra.1626s0056, Cagra.1626s0057, Cagra.1636s0003, Cagra.1642s0012, Cagra.1655s0014, Cagra.1655s0028, Cagra.1658s0008, Cagra.1658s0009, Cagra.1659s0007, Cagra.16630s0001, Cagra.1664s0001, Cagra.1671s0068, Cagra.1671s0075, Cagra.1671s0111, Cagra.1671s0281, Cagra.1671s0292,
Cagra.1671s0407, Cagra.1681s0002, Cagra.1681s0003, Cagra.1681s0005, Cagra.1695s0024, Cagra.1695s0033, Cagra.1704s0006, Cagra.1714s0010, Cagra.1718s0003, Cagra.1718s0015, Cagra.1725s0027, Cagra.1725s0037, Cagra.1725s0097, Cagra.1725s0098, Cagra.1742s0011, Cagra.1757s0023, Cagra.1777s0011, Cagra.1822s0068, Cagra.1850s0016, Cagra.1891s0030, Cagra.1914s0029, Cagra.1945s0006, Cagra.1953s0001, Cagra.1957s0010, Cagra.1961s0009,
Cagra.1961s0010, Cagra.1961s0018, Cagra.1961s0053, Cagra.1961s0066, Cagra.1961s0068, Cagra.1961s0096, Cagra.1961s0104, Cagra.1968s0112, Cagra.2007s0020, Cagra.2007s0041, Cagra.2007s0042, Cagra.2007s0054, Cagra.2098s0020, Cagra.2098s0068, Cagra.21096s0002, Cagra.21437s0001, Cagra.2213s0001, Cagra.2236s0028, Cagra.2240s0001, Cagra.2240s0002, Cagra.2252s0005, Cagra.2257s0003, Cagra.2350s0069, Cagra.2350s0085, Cagra.2350s0086,
Cagra.23565s0002, Cagra.23565s0003, Cagra.2369s0002, Cagra.2387s0005, Cagra.23907s0008, Cagra.2418s0022, Cagra.2438s0006, Cagra.2438s0022, Cagra.2438s0025, Cagra.2495s0004, Cagra.2495s0028, Cagra.2515s0056, Cagra.2515s0057, Cagra.2564s0013, Cagra.2622s0027, Cagra.2636s0006, Cagra.2662s0013, Cagra.2767s0008, Cagra.2771s0012, Cagra.2925s0002, Cagra.2954s0003, Cagra.2954s0005, Cagra.2961s0009, Cagra.2961s0032, Cagra.2969s0006,
Cagra.29743s0002, Cagra.2991s0029, Cagra.2991s0045, Cagra.3025s0008, Cagra.3126s0016, Cagra.3198s0003, Cagra.3346s0013, Cagra.3373s0005, Cagra.3373s0011, Cagra.3373s0043, Cagra.3373s0044, Cagra.3392s0004, Cagra.3395s0002, Cagra.3395s0006, Cagra.3501s0072, Cagra.3501s0101, Cagra.3517s0053, Cagra.3519s0002, Cagra.3527s0070, Cagra.3527s0071, Cagra.3573s0002, Cagra.3631s0016, Cagra.3675s0009, Cagra.3675s0010, Cagra.3678s0002,
Cagra.3694s0005, Cagra.3802s0005, Cagra.3807s0003, Cagra.4031s0045, Cagra.4082s0006, Cagra.4082s0023, Cagra.4082s0031, Cagra.4085s0001, Cagra.4153s0019, Cagra.4273s0012, Cagra.4395s0106, Cagra.4395s0165, Cagra.4395s0174, Cagra.4395s0175, Cagra.4395s0198, Cagra.4399s0009, Cagra.4456s0012, Cagra.4497s0012, Cagra.4553s0029, Cagra.4586s0002, Cagra.4610s0001, Cagra.4627s0004, Cagra.4845s0001, Cagra.5070s0001, Cagra.5070s0021,
Cagra.5163s0003, Cagra.5414s0004, Cagra.5414s0027, Cagra.5414s0030, Cagra.5497s0024, Cagra.5525s0002, Cagra.5650s0014, Cagra.5650s0019, Cagra.6133s0035, Cagra.6152s0004, Cagra.6152s0005, Cagra.6170s0017, Cagra.6624s0028, Cagra.6745s0002, Cagra.6745s0005, Cagra.6777s0002, Cagra.6981s0006, Cagra.7220s0003, Cagra.7623s0001, Cagra.7786s0002, Cagra.7865s0017, Cagra.7865s0018, Cagra.9217s0025, Cagra.9217s0029, Cagra.9553s0007,
Cagra.9568s0008, Cagra.9568s0013, Cagra.9729s0001

Targets with a motif in a conserved element (537):
Cagra.0001s0025, Cagra.0001s0029, Cagra.0003s0005, Cagra.0003s0025, Cagra.0007s0006, Cagra.0007s0051, Cagra.0026s0031, Cagra.0026s0059, Cagra.0027s0015, Cagra.0050s0015, Cagra.0050s0018, Cagra.0050s0035, Cagra.0050s0043, Cagra.0050s0050, Cagra.0050s0068, Cagra.0050s0085, Cagra.0050s0105, Cagra.0053s0003, Cagra.0053s0007, Cagra.0053s0008, Cagra.0056s0010, Cagra.0062s0033, Cagra.0077s0008, Cagra.0077s0016, Cagra.0084s0006,
Cagra.0084s0026, Cagra.0084s0072, Cagra.0084s0073, Cagra.0084s0087, Cagra.0084s0088, Cagra.0084s0092, Cagra.0086s0013, Cagra.0090s0004, Cagra.0090s0016, Cagra.0094s0011, Cagra.0094s0029, Cagra.0094s0030, Cagra.0094s0040, Cagra.0096s0016, Cagra.0096s0033, Cagra.0096s0073, Cagra.0096s0081, Cagra.0096s0087, Cagra.0104s0026, Cagra.0114s0027, Cagra.0114s0032, Cagra.0114s0044, Cagra.0117s0013, Cagra.0133s0063, Cagra.0133s0079,
Cagra.0133s0094, Cagra.0133s0115, Cagra.0134s0016, Cagra.0147s0050, Cagra.0179s0009, Cagra.0202s0053, Cagra.0228s0029, Cagra.0228s0054, Cagra.0239s0021, Cagra.0239s0022, Cagra.0239s0054, Cagra.0239s0059, Cagra.0248s0003, Cagra.0248s0016, Cagra.0248s0107, Cagra.0255s0025, Cagra.0259s0007, Cagra.0268s0013, Cagra.0301s0014, Cagra.0316s0030, Cagra.0327s0003, Cagra.0334s0021, Cagra.0334s0026, Cagra.0334s0027, Cagra.0334s0033,
Cagra.0342s0005, Cagra.0342s0010, Cagra.0342s0011, Cagra.0342s0028, Cagra.0380s0001, Cagra.0402s0035, Cagra.0427s0005, Cagra.0430s0021, Cagra.0430s0033, Cagra.0430s0061, Cagra.0434s0053, Cagra.0448s0023, Cagra.0450s0011, Cagra.0450s0014, Cagra.0450s0029, Cagra.0454s0013, Cagra.0455s0002, Cagra.0483s0033, Cagra.0483s0034, Cagra.0483s0071, Cagra.0487s0010, Cagra.0493s0017, Cagra.0534s0023, Cagra.0542s0031, Cagra.0542s0034,
Cagra.0551s0003, Cagra.0551s0036, Cagra.0551s0050, Cagra.0562s0042, Cagra.0562s0043, Cagra.0567s0024, Cagra.0568s0044, Cagra.0568s0078, Cagra.0568s0090, Cagra.0568s0107, Cagra.0568s0124, Cagra.0568s0126, Cagra.0568s0129, Cagra.0568s0151, Cagra.0568s0241, Cagra.0569s0014, Cagra.0569s0015, Cagra.0578s0081, Cagra.0596s0053, Cagra.0596s0055, Cagra.0605s0066, Cagra.0605s0112, Cagra.0608s0008, Cagra.0612s0065, Cagra.0612s0066,
Cagra.0612s0107, Cagra.0613s0007, Cagra.0618s0006, Cagra.0618s0007, Cagra.0622s0010, Cagra.0622s0011, Cagra.0635s0032, Cagra.0645s0021, Cagra.0650s0004, Cagra.0650s0005, Cagra.0664s0018, Cagra.0664s0075, Cagra.0664s0081, Cagra.0684s0021, Cagra.0686s0006, Cagra.0686s0076, Cagra.0690s0054, Cagra.0716s0008, Cagra.0716s0090, Cagra.0736s0008, Cagra.0736s0009, Cagra.0779s0010, Cagra.0799s0026, Cagra.0799s0040, Cagra.0799s0094,
Cagra.0799s0114, Cagra.0804s0010, Cagra.0804s0011, Cagra.0807s0027, Cagra.0820s0004, Cagra.0820s0005, Cagra.0834s0040, Cagra.0834s0041, Cagra.0839s0007, Cagra.0844s0004, Cagra.0844s0035, Cagra.0860s0002, Cagra.0876s0032, Cagra.0876s0033, Cagra.0888s0030, Cagra.0888s0031, Cagra.0891s0005, Cagra.0891s0011, Cagra.0891s0057, Cagra.0891s0060, Cagra.0897s0022, Cagra.0897s0028, Cagra.0897s0053, Cagra.0897s0073, Cagra.0906s0026,
Cagra.0917s0024, Cagra.0925s0048, Cagra.0925s0049, Cagra.0925s0053, Cagra.0925s0072, Cagra.0926s0063, Cagra.0932s0006, Cagra.0946s0037, Cagra.0946s0045, Cagra.0964s0010, Cagra.0993s0038, Cagra.0993s0039, Cagra.0993s0094, Cagra.1013s0005, Cagra.1013s0006, Cagra.1013s0020, Cagra.1013s0021, Cagra.10221s0015, Cagra.10290s0001, Cagra.10304s0023, Cagra.1036s0005, Cagra.1036s0006, Cagra.1036s0067, Cagra.1043s0035, Cagra.10745s0005,
Cagra.1078s0017, Cagra.1085s0010, Cagra.1085s0040, Cagra.1085s0045, Cagra.1110s0014, Cagra.11216s0002, Cagra.1131s0012, Cagra.1136s0002, Cagra.1136s0003, Cagra.1136s0012, Cagra.1136s0013, Cagra.1150s0025, Cagra.1150s0035, Cagra.11546s0002, Cagra.1157s0028, Cagra.1189s0027, Cagra.11928s0002, Cagra.1194s0018, Cagra.1211s0001, Cagra.1211s0014, Cagra.1226s0001, Cagra.1226s0057, Cagra.1232s0014, Cagra.1255s0005, Cagra.12963s0007,
Cagra.1301s0001, Cagra.1301s0010, Cagra.13025s0002, Cagra.1305s0023, Cagra.1310s0011, Cagra.13170s0005, Cagra.1317s0019, Cagra.1336s0015, Cagra.1336s0022, Cagra.1361s0016, Cagra.1361s0045, Cagra.1365s0010, Cagra.1365s0011, Cagra.1365s0073, Cagra.1365s0117, Cagra.13726s0004, Cagra.1378s0005, Cagra.1383s0012, Cagra.1383s0013, Cagra.1393s0004, Cagra.1393s0006, Cagra.14002s0006, Cagra.1443s0013, Cagra.1451s0018, Cagra.14813s0005,
Cagra.15036s0028, Cagra.15036s0029, Cagra.1508s0080, Cagra.1508s0138, Cagra.1508s0142, Cagra.1508s0172, Cagra.15322s0009, Cagra.1549s0005, Cagra.1561s0014, Cagra.1561s0024, Cagra.1561s0025, Cagra.1561s0063, Cagra.15822s0014, Cagra.1619s0008, Cagra.1626s0024, Cagra.1626s0025, Cagra.1626s0028, Cagra.1629s0002, Cagra.1629s0008, Cagra.1629s0014, Cagra.1629s0043, Cagra.1629s0049, Cagra.1629s0078, Cagra.1642s0005, Cagra.1642s0013,
Cagra.1642s0025, Cagra.16435s0011, Cagra.1645s0005, Cagra.1655s0003, Cagra.1671s0133, Cagra.1671s0247, Cagra.1671s0251, Cagra.1671s0252, Cagra.1671s0286, Cagra.1671s0314, Cagra.1671s0387, Cagra.1671s0404, Cagra.1671s0405, Cagra.1696s0004, Cagra.1718s0011, Cagra.1725s0008, Cagra.1725s0096, Cagra.1725s0108, Cagra.1742s0007, Cagra.1742s0009, Cagra.1742s0024, Cagra.1742s0031, Cagra.1742s0049, Cagra.1757s0015, Cagra.18121s0006,
Cagra.18121s0007, Cagra.1822s0005, Cagra.1822s0006, Cagra.1822s0018, Cagra.18491s0002, Cagra.1889s0012, Cagra.1889s0013, Cagra.19062s0001, Cagra.19062s0002, Cagra.1914s0016, Cagra.1914s0018, Cagra.1960s0008, Cagra.1960s0010, Cagra.1961s0001, Cagra.1961s0017, Cagra.1961s0032, Cagra.1961s0039, Cagra.1961s0079, Cagra.1968s0051, Cagra.1981s0013, Cagra.1986s0004, Cagra.19940s0002, Cagra.1995s0012, Cagra.2007s0021, Cagra.2007s0030,
Cagra.20869s0008, Cagra.20893s0007, Cagra.2093s0006, Cagra.2098s0009, Cagra.2098s0053, Cagra.2098s0054, Cagra.2117s0065, Cagra.2129s0015, Cagra.2175s0037, Cagra.2179s0034, Cagra.2179s0037, Cagra.2197s0046, Cagra.21986s0005, Cagra.2231s0002, Cagra.2231s0017, Cagra.2235s0017, Cagra.2238s0040, Cagra.2238s0092, Cagra.2238s0104, Cagra.2238s0105, Cagra.2240s0009, Cagra.2240s0010, Cagra.2240s0028, Cagra.2261s0013, Cagra.22847s0002,
Cagra.2306s0023, Cagra.2306s0025, Cagra.2306s0026, Cagra.23502s0004, Cagra.23502s0005, Cagra.2350s0022, Cagra.2350s0031, Cagra.2350s0032, Cagra.2350s0033, Cagra.2350s0066, Cagra.2374s0001, Cagra.2374s0005, Cagra.2374s0006, Cagra.2374s0058, Cagra.2383s0002, Cagra.23907s0004, Cagra.23907s0009, Cagra.23907s0013, Cagra.2418s0034, Cagra.2420s0005, Cagra.2515s0045, Cagra.2519s0049, Cagra.2622s0001, Cagra.2625s0023, Cagra.2637s0003,
Cagra.2637s0015, Cagra.2637s0021, Cagra.2653s0001, Cagra.2662s0005, Cagra.2675s0009, Cagra.2692s0005, Cagra.2692s0006, Cagra.2692s0009, Cagra.2692s0015, Cagra.2692s0019, Cagra.2692s0033, Cagra.2761s0007, Cagra.2848s0017, Cagra.2848s0042, Cagra.2848s0061, Cagra.2848s0088, Cagra.2864s0003, Cagra.2961s0034, Cagra.2961s0037, Cagra.2961s0038, Cagra.2991s0028, Cagra.3055s0010, Cagra.3125s0002, Cagra.3125s0008, Cagra.3125s0012,
Cagra.3126s0012, Cagra.3126s0019, Cagra.3132s0018, Cagra.3132s0019, Cagra.3166s0042, Cagra.3166s0055, Cagra.3262s0017, Cagra.3262s0024, Cagra.3264s0008, Cagra.3271s0006, Cagra.3343s0005, Cagra.3346s0017, Cagra.3346s0026, Cagra.3356s0044, Cagra.3356s0045, Cagra.3356s0046, Cagra.3356s0047, Cagra.3359s0004, Cagra.3359s0010, Cagra.3364s0021, Cagra.3366s0017, Cagra.3373s0056, Cagra.3432s0005, Cagra.3432s0008, Cagra.3467s0017,
Cagra.3474s0005, Cagra.3501s0051, Cagra.3501s0058, Cagra.3501s0067, Cagra.3501s0117, Cagra.3501s0122, Cagra.3517s0004, Cagra.3517s0026, Cagra.3517s0051, Cagra.3517s0057, Cagra.3519s0005, Cagra.3519s0006, Cagra.3631s0017, Cagra.3678s0008, Cagra.3706s0012, Cagra.3744s0001, Cagra.3744s0004, Cagra.3745s0012, Cagra.3756s0007, Cagra.3822s0001, Cagra.3823s0015, Cagra.3823s0023, Cagra.3954s0024, Cagra.4003s0032, Cagra.4003s0036,
Cagra.4031s0010, Cagra.4031s0030, Cagra.4082s0005, Cagra.4082s0010, Cagra.4091s0002, Cagra.4093s0006, Cagra.4243s0024, Cagra.4247s0010, Cagra.4273s0011, Cagra.4348s0009, Cagra.4395s0053, Cagra.4395s0061, Cagra.4395s0092, Cagra.4395s0222, Cagra.4396s0002, Cagra.4396s0007, Cagra.4396s0075, Cagra.4456s0004, Cagra.4553s0003, Cagra.4553s0023, Cagra.4845s0008, Cagra.4845s0009, Cagra.4894s0027, Cagra.4894s0033, Cagra.4909s0015,
Cagra.4909s0017, Cagra.4909s0043, Cagra.4923s0003, Cagra.4961s0002, Cagra.5070s0022, Cagra.5118s0018, Cagra.5163s0004, Cagra.5476s0004, Cagra.5476s0005, Cagra.5476s0008, Cagra.5494s0004, Cagra.5588s0004, Cagra.5588s0013, Cagra.5588s0014, Cagra.5641s0004, Cagra.5641s0005, Cagra.5641s0065, Cagra.5647s0004, Cagra.5954s0007, Cagra.5996s0002, Cagra.6011s0017, Cagra.6160s0027, Cagra.6170s0022, Cagra.6170s0023, Cagra.6186s0001,
Cagra.6211s0003, Cagra.6254s0022, Cagra.6369s0002, Cagra.6624s0037, Cagra.6845s0003, Cagra.6845s0057, Cagra.6942s0012, Cagra.6942s0013, Cagra.6942s0025, Cagra.6942s0045, Cagra.6943s0030, Cagra.6943s0031, Cagra.6952s0002, Cagra.7053s0020, Cagra.7094s0020, Cagra.7127s0007, Cagra.7250s0003, Cagra.7254s0003, Cagra.7254s0014, Cagra.7286s0002, Cagra.7526s0002, Cagra.7717s0005, Cagra.7993s0002, Cagra.8005s0012, Cagra.8005s0018,
Cagra.8024s0003, Cagra.8193s0003, Cagra.8551s0005, Cagra.8586s0006, Cagra.8632s0014, Cagra.8967s0004, Cagra.8996s0014, Cagra.9128s0001, Cagra.9217s0021, Cagra.9514s0002, Cagra.9757s0011, Cagra.9785s0006
